L-histidine degradation into L-glutamate in Lysobacter arseniciresistens ZS79

Class: Amino-acid degradation. Proteins placed by automatic annotation (unreviewed entries).

Sub-pathway: N-formimidoyl-L-glutamate from L-histidine
Step 2 of 3: urocanate hydratase (EC 4.2.1.49). Genes: hutU (N799_12180, A0A0A0F2D2)
  4-imidazolone-5-propanoate = trans-urocanate + H2O [RHEA:13101]
Step 3 of 3: imidazolonepropionase (EC 3.5.2.7). Genes: hutI (N799_12145, A0A0A0F351)
  4-imidazolone-5-propanoate + H2O = N-formimidoyl-L-glutamate [RHEA:23660]
